EMBL GEMs Piscirickettsia salmonis LF 89 ATCC VR 1361, a genome-scale metabolic model of Piscirickettsia salmonis LF 89 ATCC VR 1361: subsystems with one or two reactions
The model file names no subsystems; reactions are grouped by the subsystem or pathway that their identifiers have in BiGG, VMH, KEGG or MetaCyc, so a group may be only a fragment of its pathway.

1. 3-oxoadipyl-CoA thiolase, EC 2.3.1.174
   CoA + 3-Oxoadipyl-CoA -> Acetyl-CoA + Succinyl-CoA  (cytosol)
   Genes: WP_017377768.1 or WP_017378097.1
Subsystem: Benzoate degradation

1. Phosphoacetylglucosamine mutase, EC 5.4.2.3
   N-Acetyl-D-glucosamine 6-phosphate <-> N-Acetyl-D-glucosamine 1-phosphate  (cytosol)
Subsystem: Aminosugars metabolism

1. Acyl-CoA dehydrogenase (hexanoyl-CoA), EC 1.3.1.44
   H+ + Trans-Hex-2-enoyl-CoA + NADH -> Hexanoyl-CoA (n-C6:0CoA) + NAD+  (cytosol)
   Genes: WP_027242965.1
2. Fatty acid  CoA ligase  tetradecanoate
   ATP + CoA + Tetradecanoate (n-C14:0) -> AMP + Diphosphate + Tetradecanoyl-CoA (n-C14:0CoA)  (cytosol)
   Genes: WP_017376147.1
Subsystem: Fatty Acid Degradation

1. Deoxycytidine kinase, EC 2.7.1.145, 2.7.1.213, 2.7.1.74
   ATP + Deoxycytidine -> ADP + DCMP + H+  (cytosol)
Subsystem: Nucleotides and nucleic acids

1. 4 amino 5 hydroxymethyl 2 methylpyrimidine synthetase
   5-amino-1-(5-phospho-D-ribosyl)imidazole + H2O -> 4-Amino-5-hydroxymethyl-2-methylpyrimidine + Glycolaldehyde + 0.5 O2 + Phosphate  (cytosol)
   Genes: WP_027242686.1
Subsystem: Coenzymes and prosthetic groups

1. Phosphoribosylaminoimidazole carboxylase, EC 4.1.1.21
   5-amino-1-(5-phospho-D-ribosyl)imidazole + CO2 <-> 5-amino-1-(5-phospho-D-ribosyl)imidazole-4-carboxylate + H+  (cytosol)
   Genes: WP_017376256.1 and WP_017376257.1
Subsystem: IMP Biosynthesis

1. Pyruvate dehydrogenase (dihydrolipoamide dehydrogenase) reversible, EC 1.8.1.4
   NAD+ + Dihydrolipoamide -> H+ + NADH + Lipoamide  (cytosol)
   Genes: WP_027242560.1
2. Oxoglutarate dehydrogenase (lipoamide), EC 1.2.4.2
   2-Oxoglutarate + H+ + Lipoamide <-> CO2 + S Succinyldihydrolipoamide  (cytosol)
   Genes: WP_017378339.1
Subsystem: TCA cycle

1. L-alanine dehydrogenase, EC 1.4.1.1
   L-Alanine + H2O + NAD+ -> H+ + NADH + Ammonium + Pyruvate  (cytosol)
   Genes: WP_017376496.1
Subsystem: Amino Acid Metabolism

1. D-alanine transaminase, EC 2.6.1.21
   2-Oxoglutarate + D-Alanine <-> D-Glutamate + Pyruvate  (cytosol)
   Genes: WP_017376954.1
Subsystem: Stickland Reaction

1. Allantoin transport in via proton symport
   Allantoin [extracellular space] + H+ [extracellular space] <-> Allantoin [cytosol] + H+ [cytosol]
Subsystem: Purine metabolism

1. Benzoylsuccinyl-CoA thiolase
   CoA + 4 H+ + O-Succinylbenzoyl-CoA <-> Succinyl-CoA + Benzoyl-CoA  (cytosol)
2. Succinyl:benzoate CoA transferase
   4 H+ + Succinyl-CoA + Benzoate <-> Succinate + Benzoyl-CoA  (cytosol)
Subsystem: Aromatic Compound degradation

1. Adenylate kinase
   CMP + CTP <-> 2 CDP  (cytosol)
   Genes: WP_017376067.1
2. Adenylate kinase
   CTP + DCMP <-> CDP + DCDP  (cytosol)
   Genes: WP_017376067.1
Subsystem: Nucleotides

1. DCTP deaminase, EC 3.5.4.13
   CTP + H+ + H2O -> Ammonium + UTP  (cytosol)
   Genes: WP_026063558.1
2. Nucleoside-triphosphatase (UTP), EC 3.6.1.5
   H2O + UTP -> H+ + Phosphate + UDP  (cytosol)
   Genes: WP_017376055.1
Subsystem: Pyrimidine metabolism

1. Dihydroneopterin aldolase
   Dihydroneopterin -> Glycolaldehyde + 2 Amino 4 hydroxy 6 hydroxymethyl 7 8 dihydropteridine  (cytosol)
   Genes: WP_017378088.1
Subsystem: Folate biosynthesis

1. DHORD3, EC 1.3.3.1
   (S)-Dihydroorotate + Menaquinone 6 <-> Orotate + Menaquinol 6  (cytosol)
Subsystem: UTP/CTP de novo Synthesis

1. GTP cyclohydrolase II
   GTP + 3 H2O -> Formate + 2 H+ + Diphosphate + 2 5 Diamino 6 hydroxy 4 5 phosphoribosylamino pyrimidine  (cytosol)
   Genes: WP_017376522.1
2. Diaminohydroxyphosphoribosylaminopyrimidine deaminase
   H+ + H2O + 2 5 Diamino 6 hydroxy 4 5 phosphoribosylamino pyrimidine -> 5-Amino-6-(5'-phosphoribosylamino)uracil + Ammonium  (cytosol)
   Genes: WP_017376524.1
Subsystem: Riboflavin metabolism

1. 6,7-dihydropteridine reductase, EC 1.5.1.34
   H+ + NADH + 6,7-Dihydrobiopterin -> NAD+ + Tetrahydrobiopterin  (cytosol)
Subsystem: Tetrahydrobiopterin

1. Decaprenyl synthase, EC 2.5.1.91
   Farnesyl diphosphate + 7 Isopentenyl diphosphate -> 7 Diphosphate + All trans Decaprenyl diphosphate  (cytosol)
   Genes: WP_026063514.1
2. Undecaprenyl-diphosphate synthase
   Isopentenyl diphosphate + All trans Decaprenyl diphosphate -> Diphosphate + Undecaprenyl diphosphate  (cytosol)
   Genes: WP_026063514.1
Subsystem: Polyprenyl Metabolism

1. Quinon:iron(III) oxidoreductase
   2 Fe3+ [extracellular space] + Ubiquinol [cytosol] -> 2 Fe2+ [extracellular space] + 2 H+ [extracellular space] + Ubiquinone [cytosol]
2. NADH dehydrogenase
   3 H+ [cytosol] + NADH [cytosol] + Ubiquinone [cytosol] -> NAD+ [cytosol] + 2 H+ [extracellular space] + Ubiquinol [cytosol]
   Genes: nuoF [WP_016209307_1] or WP_017378442.1
Subsystem: Energy Metabolism

1. FORAMD, EC 3.5.1.49
   H2O + Formamide -> Formate + Ammonium  (cytosol)
Subsystem: Carbohydrates and related molecules

1. 4-aminobutyrate/glutamate antiport
   4-Aminobutanoate [cytosol] + L-Glutamate [extracellular space] <-> L-Glutamate [cytosol] + 4-Aminobutanoate [extracellular space]
   Genes: WP_017376151.1
Subsystem: Putative Transporters

1. Glyoxalate carboligase, EC 4.1.1.47
   2 Glyoxylate + H+ -> 2-Hydroxy-3-oxopropanoate + CO2  (cytosol)
Subsystem: Glyoxylate Metabolism

1. Glyoxalase I; Ni-dependent, EC 4.4.1.5
   (R)-S-Lactoylglutathione <-> Reduced glutathione + Methylglyoxal  (cytosol)
   Genes: WP_017377160.1
Subsystem: Calvin cycle/Pentose phosphate pathway

1. HCO3 equilibration reaction, EC 4.2.1.1
   CO2 + H2O <-> H+ + Bicarbonate  (cytosol)
   Genes: Psal070_RS09795 [WP_016209947_1] (can also be spontaneous)
Subsystem: Butanoate metabolism

1. LDH D1
   D-Lactate + Menaquinone 6 -> Pyruvate + Menaquinol 6  (cytosol)
   Genes: WP_027243059.1
Subsystem: Respiratory chain

1. L-lysine transport via ABC system, EC 3.6.3.21
   ATP [cytosol] + H2O [cytosol] + L-Lysine [extracellular space] -> ADP [cytosol] + H+ [cytosol] + L-Lysine [cytosol] + Phosphate [cytosol]
   Genes: WP_017375939.1
Subsystem: ATP-driven transport

1. Mannose 1 phosphate guanylyltransferase, EC 2.7.7.13
   GTP + H+ + D-Mannose 1-phosphate -> GDP-D-mannose + Diphosphate  (cytosol)
   Genes: WP_017376329.1
Subsystem: Fructose and mannose metabolism

1. MYCTR
   NADP+ + 2 Mycothiol (reduced) <-> H+ + NADPH + Mycothiol (oxidized - dimer)  (cytosol)
   Genes: WP_027242825.1
2. MYCTR2
   Oxidized glutathione + 2 Mycothiol (reduced) <-> 2 Reduced glutathione + Mycothiol (oxidized - dimer)  (cytosol)
   Genes: WP_027242825.1
Subsystem: Redox Metabolism

1. Ammomnium proton dissociation
   H+ + Ammonia <-> Ammonium  (cytosol)
   Genes: none (spontaneous)
Subsystem: Other

1. Nucleoside-triphosphatase (ATP), EC 3.6.4.9
   ATP + H2O -> ADP + H+ + Phosphate  (cytosol)
   Genes: WP_017376055.1 or WP_017377604.1 or WP_017378060.1 or WP_027242798.1
2. ATP maintenance requirement, EC 3.6.1.15, 3.6.1.3, 3.6.1.5
   ATP + H2O -> ADP + H+ + Phosphate  (cytosol)
   Genes: none (spontaneous)
Subsystem: Biomass and maintenance functions

1. NTRARz
   Nitrate + Reduced thioredoxin -> H2O + Nitrite + Oxidized thioredoxin  (cytosol)
   Genes: WP_036773927.1
Subsystem: Nitrite metabolism

1. 3-oxoacid CoA-transferase (Succinyl-CoA: acetoacetate), EC 2.8.3.5
   Acetoacetate + Succinyl-CoA -> Acetoacetyl-CoA + Succinate  (cytosol)
   Genes: WP_017378307.1 or WP_017378308.1 or (WP_017378307.1 and WP_017378308.1)
Subsystem: Central Metabolism

1. Pyruvate dehydrogenase (lipoamide), EC 1.2.4.1
   H+ + Pyruvate + Lipoamide -> CO2 + S-Acetyldihydrolipoamide  (cytosol)
   Genes: WP_017377606.1
2. Pyruvate dehydrogenase (dihydrolipoamide) reversible, EC 2.3.1.12
   CoA + S-Acetyldihydrolipoamide <-> Acetyl-CoA + Dihydrolipoamide  (cytosol)
Subsystem: Gluconeogenesis

1. L-Phenylalanine,tetrahydrobiopterin:oxygen oxidoreductase (4-hydroxylating) Phenylalanine, tyrosine and tryptophan biosynthesis EC:1.14.16.1
   O2 + L-Phenylalanine + Tetrahydrobiopterin -> H2O + L-Tyrosine + 6,7-Dihydrobiopterin  (cytosol)
   Genes: WP_017376134.1
Subsystem: Homogentisate Pathway

1. Polyphosphate kinase
   ATP + Diphosphate -> ADP + Inorganic triphosphate  (cytosol)
   Genes: WP_027242725.1
Subsystem: Respiration

1. Phosphopantothenate-cysteine ligase, EC 6.3.2.5
   D-4'-Phosphopantothenate + CTP + L-Cysteine -> N-((R)-4-Phosphopantothenoyl)-L-cysteine + CDP + H+ + Phosphate  (cytosol)
   Genes: WP_017375943.1
Subsystem: Vitamins and Cofactor Biosynthesis

1. Pyridoxine oxidase, EC 1.4.3.5
   O2 + Pyridoxine -> Hydrogen peroxide + Pyridoxal  (cytosol)
   Genes: WP_017376044.1 or WP_017376111.1
Subsystem: Vitamin B6 metabolism

1. Raffinose hydrolyzing enzyme, EC 3.2.1.26
   H2O + Raffinose -> D-Fructose + Melibiose  (cytosol)
   Genes: WP_036771498.1
Subsystem: Raffinose Metabolism

1. Sucrose-phosphate phosphatase, EC 3.1.3.24
   H2O + Sucrose 6-phosphate -> Phosphate + Sucrose  (cytosol)
   Genes: WP_080963630.1
Subsystem: Glycogen and sucrose metabolism

1. Hydrogen peroxide reductase (thioredoxin), EC 1.11.1.16
   Hydrogen peroxide + Reduced thioredoxin -> 2 H2O + Oxidized thioredoxin  (cytosol)
   Genes: (trxA [WP_016210045_1] and WP_017378276.1) or (Psal070_RS06570 [WP_016211263_1] and WP_017378276.1)
Subsystem: Cofactor and Prosthetic Group Metabolism

1. TMDSf, EC 2.1.1.45
   DUMP + Reduced FMN + 5,10-Methylenetetrahydrofolate -> DTMP + FMN + 5,6,7,8-Tetrahydrofolate  (cytosol)
Subsystem: Nucleotide interconversion

1. Thiosulfate Reductase, EC 2.8.1.3
   2 Reduced glutathione + Thiosulfate <-> Oxidized glutathione + Hydrogen sulfide + Sulfite  (cytosol)
Subsystem: Sulfur metabolism